One subsystem of Gut microbiome atlas model msp_0790, a genome-scale metabolic model of unclassified Clostridiales 4 (metagenomic species pangenome msp_0790): 3 reactions.
The model file names no subsystems; reactions are grouped by the subsystem or pathway that their identifiers have in BiGG, VMH, KEGG or MetaCyc, so a group may be only a fragment of its pathway.

reaction | equation | compartment | EC | gene rule | PMID
3-Carboxy-3-hydroxy-4-methylpentanoate 3-methyl-2-oxobutanoate-lyase | H2O + Acetyl-CoA + 3-Methyl-2-oxobutanoate → CoA + H+ + 2-Isopropylmalate | cytosol | 2.3.3.13, 4.1.3.12 | - | -
(R)-2,3-Dihydroxy-3-methylpentanoate hydro-lyase | 2,3-Dihydroxy-3-methylvalerate → H2O + 3MOP | cytosol | 4.2.1.9 | - | -
2-aceto-2-hydroxybutanoate synthase | Pyruvate + H+ + 2-Oxobutyrate → CO2 + 2-Aceto-2-hydroxybutanoate | cytosol | 4.1.3.18 | - | -

Subsystem: Valine, leucine and isoleucine biosynthesis